Organism: Arabidopsis thaliana
Source: MapMan bin assignment (PLAZA 5.0)

Genes assigned to this bin (2):
- AT2G33220 (GRIM-19 protein)
- MEE4 (GRIM-19 protein)

MapMan bin: Cellular respiration > oxidative phosphorylation > NADH dehydrogenase complex > non-core modules > alpha subcomplex > component NDUFA13
Identifier: 2.4.1.4.1.10
Parent bin: Cellular respiration > oxidative phosphorylation > NADH dehydrogenase complex > non-core modules > alpha subcomplex
